Riboflavin biosynthesis in Paenibacillus naphthalenovorans

Class: Cofactor biosynthesis. Proteins placed by automatic annotation (unreviewed entries).

Sub-pathway: 2-hydroxy-3-oxobutyl phosphate from D-ribulose 5-phosphate
Step 1 of 1: 3,4-dihydroxy-2-butanone-4-phosphate synthase (EC 4.1.99.12); GTP cyclohydrolase II (EC 3.5.4.25). Genes: ribBA (IJ22_23670, A0A0U2W2G6)
  D-ribulose 5-phosphate = (2S)-2-hydroxy-3-oxobutyl phosphate + formate + H(+) [RHEA:18457]
  GTP + 4 H2O = 2,5-diamino-6-hydroxy-4-(5-phosphoribosylamino)-pyrimidine + formate + 2 phosphate + 3 H(+) [RHEA:23704]

Sub-pathway: 5-amino-6-(D-ribitylamino)uracil from GTP
Step 2 of 4: diaminohydroxyphosphoribosylaminopyrimidine deaminase (EC 3.5.4.26); 5-amino-6-(5-phosphoribosylamino)uracil reductase (EC 1.1.1.193). Genes: IJ22_23690 (A0A0U2VPP9)
  2,5-diamino-6-hydroxy-4-(5-phosphoribosylamino)-pyrimidine + H2O + H(+) = 5-amino-6-(5-phospho-D-ribosylamino)uracil + NH4(+) [RHEA:21868]
  5-amino-6-(5-phospho-D-ribitylamino)uracil + NADP(+) = 5-amino-6-(5-phospho-D-ribosylamino)uracil + NADPH + H(+) [RHEA:17845]

Sub-pathway: riboflavin from 2-hydroxy-3-oxobutyl phosphate and 5-amino-6-(D-ribitylamino)uracil
Step 1 of 2: 6,7-dimethyl-8-ribityllumazine synthase (EC 2.5.1.78). Genes: ribH (IJ22_23660, A0A0U2VH16)
  (2S)-2-hydroxy-3-oxobutyl phosphate + 5-amino-6-(D-ribitylamino)uracil = 6,7-dimethyl-8-(1-D-ribityl)lumazine + phosphate + 2 H2O + H(+) [RHEA:26152]
